A KEGG organism pathway
Organism: Sediminibacillus dalangtanensis (Prokaryotes > Bacteria > Bacilli > Sediminibacillus)
The steps and any description are KEGG's general ones. This genome's genes are matched to them by orthology.

Reaction sequence 1:
(1) Phosphoenolpyruvate + CO2 => Oxaloacetate. Orthophosphate + Oxaloacetate <=> H2O + Phosphoenolpyruvate + CO2 (R00345, EC 4.1.1.31). Catalysed by phosphoenolpyruvate carboxylase: ERJ70_02570.
(2) Oxaloacetate => (S)-Malate. (S)-Malate + NAD+ <=> Oxaloacetate + NADH + H+ (R00342, EC 1.1.1.37). Catalysed by malate dehydrogenase: mdh (ERJ70_12555).

Reaction sequence 2 (genes listed for only part of it):
(1) CO2 + D-Ribulose 1,5-bisphosphate => 3-Phospho-D-glycerate. Reaction R00024. No gene is listed for this step.
(2) 3-Phospho-D-glycerate => 3-Phospho-D-glyceroyl phosphate. ATP + 3-Phospho-D-glycerate <=> ADP + 3-Phospho-D-glyceroyl phosphate (R01512, EC 2.7.2.3). Catalysed by phosphoglycerate kinase: pgk (ERJ70_13890).
(3) 3-Phospho-D-glyceroyl phosphate => D-Glyceraldehyde 3-phosphate. D-Glyceraldehyde 3-phosphate + Orthophosphate + NAD+ <=> 3-Phospho-D-glyceroyl phosphate + NADH + H+ (R01061, EC 1.2.1.12, 1.2.1.59). Catalysed by glyceraldehyde 3-phosphate dehydrogenase (phosphorylating): gap (ERJ70_13895); glyceraldehyde-3-phosphate dehydrogenase (NAD(P)+) (phosphorylating): ERJ70_12505. Alternatively: D-Glyceraldehyde 3-phosphate + Orthophosphate + NADP+ <=> 3-Phospho-D-glyceroyl phosphate + NADPH + H+ (R01063, EC 1.2.1.59). Catalysed by glyceraldehyde-3-phosphate dehydrogenase (NAD(P)+) (phosphorylating): ERJ70_12505.
(4) D-Glyceraldehyde 3-phosphate <=> Glycerone phosphate (R01015, EC 5.3.1.1). Catalysed by triosephosphate isomerase (TIM): ERJ70_13885.
(5) D-Glyceraldehyde 3-phosphate + Glycerone phosphate => D-Fructose 1,6-bisphosphate. D-Fructose 1,6-bisphosphate <=> Glycerone phosphate + D-Glyceraldehyde 3-phosphate (R01068, EC 4.1.2.13). Catalysed by fructose-bisphosphate aldolase, class I: ERJ70_07080; fructose-bisphosphate aldolase, class II: fba (ERJ70_17280).
(6) D-Fructose 1,6-bisphosphate => D-Fructose 6-phosphate. D-Fructose 1,6-bisphosphate + H2O <=> D-Fructose 6-phosphate + Orthophosphate (R00762, EC 3.1.3.11). Catalysed by fructose-1,6-bisphosphatase III: ERJ70_18540.
(7) D-Fructose 6-phosphate + D-Glyceraldehyde 3-phosphate <=> D-Erythrose 4-phosphate + D-Xylulose 5-phosphate (R01067, EC 2.2.1.1). Catalysed by transketolase: tkt (ERJ70_09415).
(8) D-Erythrose 4-phosphate + Glycerone phosphate => Sedoheptulose 1,7-bisphosphate. Sedoheptulose 1,7-bisphosphate <=> Glycerone phosphate + D-Erythrose 4-phosphate (R01829, EC 4.1.2.13). Catalysed by fructose-bisphosphate aldolase, class I: ERJ70_07080; fructose-bisphosphate aldolase, class II: fba.
(9) From the product of step 7: D-Erythrose 4-phosphate + D-Fructose 6-phosphate => Sedoheptulose 7-phosphate + D-Glyceraldehyde 3-phosphate. Reaction R08575. No gene is listed for this step.
(10) From the product of step 8: Sedoheptulose 1,7-bisphosphate => Sedoheptulose 7-phosphate. Reaction R01845. No gene is listed for this step.
(11) Sedoheptulose 7-phosphate + D-Glyceraldehyde 3-phosphate <=> D-Ribose 5-phosphate + D-Xylulose 5-phosphate (R01641, EC 2.2.1.1). Catalysed by transketolase: tkt.
(12) D-Ribose 5-phosphate <=> D-Ribulose 5-phosphate (R01056, EC 5.3.1.6). Catalysed by ribose 5-phosphate isomerase A: rpiA (ERJ70_13845); ribose 5-phosphate isomerase B: rpiB (ERJ70_17205).
(13) From the product of step 11: D-Xylulose 5-phosphate => D-Ribulose 5-phosphate. D-Ribulose 5-phosphate <=> D-Xylulose 5-phosphate (R01529, EC 5.1.3.1). Catalysed by ribulose-phosphate 3-epimerase: ERJ70_08690, rpe (ERJ70_15200).
(14) D-Ribulose 5-phosphate => D-Ribulose 1,5-bisphosphate. Reaction R01523. No gene is listed for this step.

Further reactions:
- Oxaloacetate => Phosphoenolpyruvate. ATP + Oxaloacetate <=> ADP + Phosphoenolpyruvate + CO2 (R00341, EC 4.1.1.49). Catalysed by phosphoenolpyruvate carboxykinase (ATP): pckA (ERJ70_13085).

Name of this pathway: Carbon fixation in photosynthetic organisms - Sediminibacillus dalangtanensis
KEGG pathway sedd00710
Class: Metabolism > Energy metabolism

Modules complete in this genome:
- CAM (Crassulacean acid metabolism), dark (M00168)
